# Butanoate metabolism - Mixta gaviniae
KEGG pathway pgz00650
Organism: Mixta gaviniae (Prokaryotes > Bacteria > Enterobacteria > Mixta)
Genes are placed on KEGG's reference pathway by orthology. The organism may not use every step.
Class: Metabolism > Carbohydrate metabolism

## GABA (gamma-Aminobutyrate) shunt (module M00027, partly present)
1) L-Glutamate => 4-Aminobutanoate. Reaction R00261. No gene is listed for this step.
2) 4-Aminobutanoate <=> Succinate semialdehyde. 4-Aminobutanoate + 2-Oxoglutarate <=> Succinate semialdehyde + L-Glutamate (R01648, EC 2.6.1.19). Catalysed by 4-aminobutyrate aminotransferase / (S)-3-amino-2-methylpropionate transaminase / 5-aminovalerate transaminase: gabT (C2E15_13335).
3) Succinate semialdehyde => Succinate. Succinate semialdehyde + NAD+ + H2O <=> Succinate + NADH + H+ (R00713, EC 1.2.1.16, 1.2.1.24). Catalysed by succinate-semialdehyde dehydrogenase / glutarate-semialdehyde dehydrogenase: gabD (C2E15_02460), C2E15_07915; succinate-semialdehyde dehydrogenase: C2E15_05525. Alternatively: Succinate semialdehyde + NADP+ + H2O <=> Succinate + NADPH + H+ (R00714, EC 1.2.1.16, 1.2.1.79). Catalysed by succinate-semialdehyde dehydrogenase / glutarate-semialdehyde dehydrogenase: gabD, C2E15_07915; succinate-semialdehyde dehydrogenase: C2E15_05525.

## Further reactions
* Succinate <=> Fumarate. Quinone + Succinate <=> Hydroquinone + Fumarate (R02164, EC 1.3.5.1). Catalysed by succinate dehydrogenase flavoprotein subunit: C2E15_06680; succinate dehydrogenase iron-sulfur subunit: sdhB (C2E15_06685); succinate dehydrogenase cytochrome b subunit: C2E15_06670; succinate dehydrogenase membrane anchor subunit: sdhD (C2E15_06675); succinate dehydrogenase flavoprotein subunit: C2E15_18710; succinate dehydrogenase iron-sulfur subunit: C2E15_18715; succinate dehydrogenase subunit C: C2E15_18720.
* Pyruvate => Acetyl-CoA. Acetyl-CoA + Formate <=> CoA + Pyruvate (R00212, EC 2.3.1.54). Catalysed by formate C-acetyltransferase: pflB (C2E15_07610).
* Pyruvate => (S)-2-Acetolactate. (S)-2-Acetolactate + CO2 <=> 2 Pyruvate (R00226, EC 2.2.1.6). Catalysed by acetolactate synthase I/II/III large subunit: C2E15_04260, C2E15_20435, C2E15_21130; acetolactate synthase I/III small subunit: C2E15_04265; acetolactate synthase II small subunit: C2E15_20430.
* (S)-2-Acetolactate => (R)-Acetoin. (S)-2-Acetolactate <=> (R)-Acetoin + CO2 (R02948, EC 4.1.1.5). Catalysed by acetolactate decarboxylase: budA (C2E15_21135).
* (R)-Acetoin <=> (R,R)-Butane-2,3-diol. (R,R)-Butane-2,3-diol + NAD+ <=> (R)-Acetoin + NADH + H+ (R02946, EC 1.1.1.4). Catalysed by meso-butanediol dehydrogenase / (S,S)-butanediol dehydrogenase / diacetyl reductase: C2E15_21125.
* Diacetyl => (R)-Acetoin. (R)-Acetoin + NAD+ <=> Diacetyl + NADH + H+ (R02855, EC 1.1.1.303). Catalysed by meso-butanediol dehydrogenase / (S,S)-butanediol dehydrogenase / diacetyl reductase: C2E15_21125.
* Diacetyl => (S)-Acetoin. Diacetyl + NADH + H+ <=> (S)-Acetoin + NAD+ (R09078, EC 1.1.1.304). Catalysed by meso-butanediol dehydrogenase / (S,S)-butanediol dehydrogenase / diacetyl reductase: C2E15_21125; meso-butanediol dehydrogenase / (S,S)-butanediol dehydrogenase / diacetyl reductase: C2E15_16580.
* (S)-Acetoin <=> (S,S)-Butane-2,3-diol. (S,S)-Butane-2,3-diol + NAD+ <=> (S)-Acetoin + NADH + H+ (R03707, EC 1.1.1.76). Catalysed by meso-butanediol dehydrogenase / (S,S)-butanediol dehydrogenase / diacetyl reductase: C2E15_21125; meso-butanediol dehydrogenase / (S,S)-butanediol dehydrogenase / diacetyl reductase: C2E15_16580.
* Butanal => Butanoyl-CoA. Butanal + CoA + NAD+ <=> Butanoyl-CoA + NADH + H+ (R01172, EC 1.2.1.10). Catalysed by acetaldehyde dehydrogenase / alcohol dehydrogenase: C2E15_11445.
* Crotonoyl-CoA <=> (S)-3-Hydroxybutanoyl-CoA. (S)-3-Hydroxybutanoyl-CoA <=> Crotonoyl-CoA + H2O (R03026, EC 4.2.1.17). Catalysed by 3-hydroxyacyl-CoA dehydrogenase / enoyl-CoA hydratase / 3-hydroxybutyryl-CoA epimerase: fadJ (C2E15_14730); 3-hydroxyacyl-CoA dehydrogenase / enoyl-CoA hydratase / 3-hydroxybutyryl-CoA epimerase / enoyl-CoA isomerase: C2E15_20065.
* (S)-3-Hydroxybutanoyl-CoA <=> Acetoacetyl-CoA. (S)-3-Hydroxybutanoyl-CoA + NAD+ <=> Acetoacetyl-CoA + NADH + H+ (R01975, EC 1.1.1.35). Catalysed by 3-hydroxyacyl-CoA dehydrogenase / enoyl-CoA hydratase / 3-hydroxybutyryl-CoA epimerase: fadJ; 3-hydroxyacyl-CoA dehydrogenase / enoyl-CoA hydratase / 3-hydroxybutyryl-CoA epimerase / enoyl-CoA isomerase: C2E15_20065.
* (S)-3-Hydroxybutanoyl-CoA <=> (R)-3-Hydroxybutanoyl-CoA (R03276, EC 5.1.2.3). Catalysed by 3-hydroxyacyl-CoA dehydrogenase / enoyl-CoA hydratase / 3-hydroxybutyryl-CoA epimerase: fadJ; 3-hydroxyacyl-CoA dehydrogenase / enoyl-CoA hydratase / 3-hydroxybutyryl-CoA epimerase / enoyl-CoA isomerase: C2E15_20065.
* meso-2,3-Butanediol <=> (R)-Acetoin. meso-2,3-Butanediol + NAD+ <=> (R)-Acetoin + NADH + H+ (R10505, EC 1.1.1.-). Catalysed by meso-butanediol dehydrogenase / (S,S)-butanediol dehydrogenase / diacetyl reductase: C2E15_21125; meso-butanediol dehydrogenase / (S,S)-butanediol dehydrogenase / diacetyl reductase: C2E15_16580.

## Compounds on the reference map, across all species
Pyruvate; Acetyl-CoA; L-Glutamate; 2-Oxoglutarate; Succinate; Succinyl-CoA; Fumarate; Methanol; Butanoyl-CoA; Acetoacetate; Acetone; Succinate semialdehyde; Butanoic acid; Acetoacetyl-CoA; 4-Aminobutanoate; (S)-3-Hydroxy-3-methylglutaryl-CoA; (R)-Malate; Diacetyl; (R)-Acetoin; Crotonoyl-CoA; 4-Hydroxybutanoic acid; (R)-3-Hydroxybutanoate; (S)-3-Hydroxybutanoyl-CoA; Maleic acid; Butanal; (S)-Acetoin; Propan-2-ol; Vinylacetyl-CoA; Glutaconyl-1-CoA; Butanoylphosphate; 2-Hydroxyglutarate; (R,R)-Butane-2,3-diol; (S,S)-Butane-2,3-diol; 2-Hydroxyglutaryl-CoA; (R)-3-Hydroxybutanoyl-CoA; (R)-3-((R)-3-Hydroxybutanoyloxy)butanoate; (S)-2-Acetolactate; 1-Butanol; Poly-beta-hydroxybutyrate; 3-Butynoate; 3-Butyn-1-al; 3-Butyn-1-ol; 4-Hydroxybutyryl-CoA; Methyl acetate; meso-2,3-Butanediol; Propane; Butane

## Related pathways
* Glycolysis / Gluconeogenesis; Citrate cycle (TCA cycle); Alanine, aspartate and glutamate metabolism; Arginine and proline metabolism; Pyruvate metabolism; Vitamin B6 metabolism
